MapMan bin: RNA processing > RNA modification > tRNA methylation > TRM8-TRM82 tRNA guanosine-methyltransferase complex
Species: Lactuca sativa
Database: MapMan bin assignment (PLAZA 5.0)
Identifier: 16.5.7.3
Parent bin: RNA processing > RNA modification > tRNA methylation
Child terms with annotated genes: RNA processing > RNA modification > tRNA methylation > TRM8-TRM82 tRNA guanosine-methyltransferase complex > component TRM8 (1); RNA processing > RNA modification > tRNA methylation > TRM8-TRM82 tRNA guanosine-methyltransferase complex > component TRM82 (1)

RNA processing > RNA modification > tRNA methylation > TRM8-TRM82 tRNA guanosine-methyltransferase complex > component TRM8 (1):
Lsat_1_v5_gn_5_41801

RNA processing > RNA modification > tRNA methylation > TRM8-TRM82 tRNA guanosine-methyltransferase complex > component TRM82 (1):
- Lsat_1_v5_gn_8_56761
